EMBL GEMs Prosthecobacter debontii ATCC 700200: Reactions with no subsystem
Organism: Prosthecobacter debontii ATCC 700200
20 reactions and 12 genes.

1. L-alanine dehydrogenase, EC 1.4.1.1
   H+ + NADH + Ammonium + Pyruvate => L-Alanine + H2O + NAD+  (cytosol)
   Genes: WP_078813940.1

2. Biomass reaction
   0.000215957 10-Formyltetrahydrofolate + 0.497466 L-Alanine + 0.000215957 S-Adenosyl-L-methionine + 0.286451 L-Arginine + 0.233442 L-Asparagine + 0.233442 L-Aspartate + 52.4155 ATP + 0.00504062 Calcium + 0.00504062 Chloride + 0.000557809 CoA + 9.68419e-05 Co2+ + 0.129292 CTP + 0.000686609 Cu2+ + 0.0886878 L-Cysteine + 0.0253397 DATP + 0.0261638 DCTP + 0.0261638 DGTP + 0.0253397 DTTP + 0.000215957 FAD + 0.00650293 Fe2+ + 0.00756142 Fe3+ + 0.254849 L-Glutamine + 0.254849 L-Glutamate + 0.59329 Glycine + 0.208303 GTP + 47.0666 H2O + 0.0917461 L-Histidine + 0.281354 L-Isoleucine + 0.189029 Potassium + 0.436303 L-Leucine + 0.332324 L-Lysine + 0.148832 L-Methionine + 0.00840103 Magnesium + 0.000215957 5,10-Methylenetetrahydrofolate + 0.000669178 Mn2+ + 9.68419e-05 Menaquinol 8 + 0.00177318 NAD+ + 0.000432883 NADP+ + 0.179414 L-Phenylalanine + 0.214074 L-Proline + 0.000215957 Pyridoxal 5'-phosphate + 0.000215957 Riboflavin + 0.208977 L-Serine + 0.004201 Sulfate + 0.000215957 5,6,7,8-Tetrahydrofolate + 0.000215957 Thiamine diphosphate + 0.245675 L-Threonine + 0.0550478 L-Tryptophan + 0.133541 L-Tyrosine + 0.0968419 Undecaprenyl-diphospho-N-acetylmuramoyl-(N-acetylglucosamine)-L-ala-D-glu-meso-2,6-diaminopimeloyl-D-ala-D-ala + 0.139553 UTP + 0.409798 L-Valine + 0.000330231 Zinc => 52.2462 ADP + 52.2462 H+ + 52.242 Phosphate + 0.749462 Diphosphate  (cytosol)

3. Alcohol dehydrogenase (propanol), EC 1.1.1.202
   NAD+ + 1-Propanol <=> H+ + NADH + Propanal  (cytosol)
   Genes: WP_078814397.1

4. Arsenate reductase (thioredoxin), EC 1.20.4.4
   Arsenate + Reduced thioredoxin => Arsenite + H2O + Oxidized thioredoxin  (cytosol)
   Genes: WP_078816188.1

5. Oxygen Independent coproporphyrinogen-III oxidase
   2 S-Adenosyl-L-methionine + Coproporphyrinogen III + 2 NADPH + 2 Ferredoxin (oxidized form 4:2) => 2 CO2 + 2 5'-Deoxyadenosine + 2 H+ + 2 L-Methionine + 2 NADP+ + Protoporphyrinogen IX + 2 Ferredoxin (reduced form 4:2)  (cytosol)
   Genes: WP_078815627.1

6. Cystathionine b synthase
   L-Homocysteine + L-Serine => H2O + L Cystathionine  (cytosol)

7. Cystathionine g lyase
   H2O + L Cystathionine => 2-Oxobutanoate + L-Cysteine + Ammonium  (cytosol)
   Genes: WP_078812363.1

8. Cysteine lyase (nadph)
   L-Cysteine + H+ + NADPH => L-Alanine + Hydrogen sulfide + NADP+  (cytosol)
   Genes: WP_078815250.1

9. SCYSSL
   2 Reduced glutathione + S-Sulfo-L-cysteine <=> L-Cysteine + Oxidized glutathione + H+ + Sulfite  (cytosol)

10. Glutaredoxin reductase, EC 1.8.4.2
   Glutaredoxin (oxidized) + 2 Reduced glutathione => Glutaredoxin (reduced) + Oxidized glutathione  (cytosol)
   Genes: WP_078814798.1

11. Glutathione peroxidase
   Oxidized glutathione + 2 H2O <=> 2 Reduced glutathione + Hydrogen peroxide  (extracellular space)
   Genes: WP_078815631.1

12. IMP cyclohydrolase, EC 3.5.4.10
   5-Formamido-1-(5-phospho-D-ribosyl)imidazole-4-carboxamide => H2O + IMP  (cytosol)
   Genes: WP_078814845.1

13. Acetohydroxy acid isomeroreductase, EC 1.1.1.86
   (S)-2-Acetolactate + H+ + NADPH => (R)-2,3-Dihydroxy-3-methylbutanoate + NADP+  (cytosol)
   Genes: WP_078811456.1

14. 3-ketoacyl-CoA thiolase, EC 2.3.1.9
   3-Oxohexanoyl-CoA + CoA => Acetyl-CoA + Butanoyl-CoA  (cytosol)
   Genes: WP_078814974.1

15. 3-ketoacyl-CoA thiolase, EC 2.3.1.9
   3-Oxooctanoyl-CoA + CoA => Acetyl-CoA + Hexanoyl-CoA (n-C6:0CoA)  (cytosol)
   Genes: WP_078814974.1

16. 3-ketoacyl-CoA thiolase, EC 2.3.1.9
   3-Oxodecanoyl-CoA + CoA => Acetyl-CoA + Octanoyl-CoA (n-C8:0CoA)  (cytosol)
   Genes: WP_078814974.1

17. 3-ketoacyl-CoA thiolase, EC 2.3.1.9
   3-Oxododecanoyl-CoA + CoA => Acetyl-CoA + Decanoyl-CoA (n-C10:0CoA)  (cytosol)
   Genes: WP_078814974.1

18. 3-ketoacyl-CoA thiolase, EC 2.3.1.9
   3-Oxotetradecanoyl-CoA + CoA => Acetyl-CoA + Dodecanoyl-CoA (n-C12:0CoA)  (cytosol)
   Genes: WP_078814974.1

19. 3-ketoacyl-CoA thiolase, EC 2.3.1.9
   3-Oxohexadecanoyl-CoA + CoA => Acetyl-CoA + Tetradecanoyl-CoA (n-C14:0CoA)  (cytosol)
   Genes: WP_078814974.1

20. Phosphoglycerate kinase
   3-Phospho-D-glyceroyl phosphate + ADP <=> 3-Phospho-D-glycerate + ATP  (cytosol)
   Genes: WP_078812543.1